ADP-L-glycero-beta-D-manno-heptose biosynthesis in Pistricoccus aurantiacus

Class: Nucleotide-sugar biosynthesis. Proteins placed by automatic annotation (unreviewed entries).

Sub-pathway: ADP-L-glycero-beta-D-manno-heptose from D-glycero-beta-D-manno-heptose 7-phosphate
Step 1 of 4: D-glycero-beta-D-manno-heptose-7-phosphate kinase (EC 2.7.1.167); D-glycero-beta-D-manno-heptose 1-phosphate adenylyltransferase (EC 2.7.7.70). Genes: hldE (FGL86_04360, A0A5B8STP5)
  D-glycero-beta-D-manno-heptose 7-phosphate + ATP = D-glycero-beta-D-manno-heptose 1,7-bisphosphate + ADP + H(+) [RHEA:27473]
  D-glycero-beta-D-manno-heptose 1-phosphate + ATP + H(+) = ADP-D-glycero-beta-D-manno-heptose + diphosphate [RHEA:27465]
Step 4 of 4: ADP-glyceromanno-heptose 6-epimerase (EC 5.1.3.20). Genes: rfaD (FGL86_04305, A0A5B8SQ99)
  ADP-D-glycero-beta-D-manno-heptose = ADP-L-glycero-beta-D-manno-heptose [RHEA:17577]
